Proline degradation in Laribacter hongkongensis HLHK9

Genome GCF_000021025.1 (Betaproteobacteria); 2 of 2 orthologous groups present.

- AdhE, Succinate-semialdehyde dehydrogenase (COG1012; EC 1.2.1.16): LHK_RS01015 (WP_012695707.1, 502 aa), LHK_RS03185 (WP_012696155.1, 450 aa), LHK_RS10050 (WP_012697683.1, 493 aa), LHK_RS10465 (WP_228369867.1, 435 aa), LHK_RS12915 (WP_012698265.1, 486 aa)
  (1) succinate semialdehyde + NADP(+) + H2O = succinate + NADPH + 2 H(+). (2) succinate semialdehyde + NAD(+) + H2O = succinate + NADH + 2 H(+)
- PutA, Proline dehydrogenase (COG0506; EC 1.5.5.2): LHK_RS08485 (WP_012697331.1, 1199 aa)
  L-proline + a quinone = (S)-1-pyrroline-5-carboxylate + a quinol + H(+)
